Organism: Marinobacter excellens LAMA 842. Proteins placed by automatic annotation (unreviewed entries).

Member: 6-carboxytetrahydropterin synthase (EC 4.1.2.50). Genes: J122_1831 (A0A137SCZ9), J122_615 (A0A137SH53)
  7,8-dihydroneopterin 3'-triphosphate + H2O = 6-carboxy-5,6,7,8-tetrahydropterin + triphosphate + acetaldehyde + 2 H(+) [RHEA:27966]
Member: 7-carboxy-7-deazaguanine synthase (EC 4.3.99.3). Genes: queE (J122_1419, A0A137SG92)
  6-carboxy-5,6,7,8-tetrahydropterin + H(+) = 7-carboxy-7-carbaguanine + NH4(+) [RHEA:27974]
Member: 7-cyano-7-deazaguanine synthase (EC 6.3.4.20). Genes: queC (J122_1420, A0A137SEF9)
  7-carboxy-7-carbaguanine + NH4(+) + 2 ATP = 7-cyano-7-carbaguanine + 2 AMP + 2 diphosphate + 2 H(+) [RHEA:27982]

Pathway: 7-cyano-7-deazaguanine biosynthesis (purine metabolism) in Marinobacter excellens LAMA 842.
